Regulon: L484_007569 targets (part 1 of 2)
Species: Morus notabilis
Database: PlantRegMap
Method: promoter scan with the factor's binding motif, no further support

Genes with the motif in their promoter (2395):
L484_012037, L484_003432, L484_003660, L484_021632, L484_020374, L484_025740, L484_010803, L484_020495, L484_023796, L484_012463, L484_020222, L484_016191, L484_005215, L484_026734, L484_018540, L484_021195, L484_021799, L484_014084, L484_007230, L484_003089, L484_008289, L484_022449, L484_015829, L484_013560, L484_021249,
L484_015154, L484_019399, L484_000093, L484_009268, L484_026953, L484_011166, L484_001694, L484_025234, L484_011463, L484_021127, L484_027519, L484_001278, L484_017105, L484_001294, L484_003043, Probable, L484_008485, L484_000246, L484_013181, L484_024217, Putative, L484_004086, L484_003153, L484_005292, L484_027041,
L484_015172, L484_017008, L484_000820, L484_025435, L484_010509, L484_027106, L484_011095, L484_024044, L484_007529, L484_002021, L484_018129, L484_016515, L484_016194, L484_020075, L484_001895, L484_007770, L484_022721, L484_022456, L484_018828, L484_008478, L484_003994, L484_015382, L484_021796, L484_010296, L484_013464,
L484_004344, L484_016014, L484_026114, L484_018033, L484_027488, L484_007010, L484_025695, L484_013025, L484_001348, L484_021120, L484_011442, L484_009509, L484_020935, L484_012923, L484_000085, L484_019378, L484_026383, L484_021642, L484_006935, L484_006391, L484_012379, L484_004315, L484_020111, L484_011971, L484_001306,
L484_001397, L484_007674, L484_008368, L484_016393, L484_022373, L484_004771, L484_022110, L484_017734, L484_019848, L484_025717, L484_020235, L484_016309, L484_012507, L484_005121, L484_015976, L484_007761, L484_005256, L484_021962, L484_021914, L484_010968, L484_000787, L484_018064, L484_020006, L484_006273, L484_009088,
L484_023423, L484_022754, L484_003235, L484_024473, L484_000635, L484_000555, L484_017286, L484_016028, L484_000096, L484_000812, L484_009456, L484_003439, L484_005744, L484_027788, L484_002370, L484_020172, L484_001744, L484_004714, L484_014771, L484_007905, L484_005753, L484_001487, L484_023567, L484_016165, L484_009337,
L484_000841, L484_005389, L484_026682, L484_024479, L484_004903, L484_009827, L484_004984, L484_010032, L484_020945, L484_023271, L484_003723, L484_026050, L484_014342, L484_027652, L484_016655, L484_004728, L484_006827, L484_000178, L484_009635, L484_016528, L484_012164, L484_001913, L484_000736, L484_020586, L484_017315,
L484_005419, L484_018980, L484_017146, L484_005353, L484_004082, L484_000341, L484_011318, L484_002408, L484_004373, L484_002518, L484_026123, L484_012442, L484_023546, L484_021731, L484_004280, L484_006052, L484_026736, L484_011012, L484_006186, L484_027604, L484_011035, L484_005843, L484_007383, L484_025951, L484_016463,
L484_011731, L484_002363, L484_026060, L484_001454, L484_011631, L484_015669, L484_013676, L484_019625, L484_003035, L484_023270, L484_006074, L484_002737, L484_020427, L484_017582, L484_007172, L484_010437, L484_013155, L484_027879, L484_024431, L484_012285, L484_003179, L484_017962, L484_022630, L484_002771, L484_026548,
L484_022935, L484_001182, L484_003775, L484_027905, L484_013823, L484_006739, L484_003520, L484_011567, L484_016609, L484_003028, L484_007294, L484_001444, L484_014750, L484_008668, L484_020941, L484_010063, L484_024302, L484_021300, L484_008230, L484_016905, L484_026911, L484_009927, L484_004149, L484_010631, L484_018219,
L484_017502, L484_022546, L484_000304, L484_008364, L484_013132, L484_012461, L484_025174, L484_007108, L484_015059, L484_013555, L484_011225, L484_021975, L484_001214, L484_025942, L484_006684, L484_027783, L484_002008, L484_005369, L484_006726, L484_019281, L484_011702, L484_011221, L484_015987, L484_027139, L484_022530,
L484_016179, L484_016922, L484_013435, L484_017009, L484_000957, L484_010505, L484_016605, L484_023476, L484_014768, L484_026117, L484_018295, L484_026978, L484_001819, L484_001741, L484_027564, L484_008191, L484_000589, Retrovirus-related, L484_020903, L484_020390, L484_026836, L484_026674, L484_027697, L484_008056, L484_020185,
L484_015926, L484_000181, L484_021758, L484_005624, L484_017842, L484_005677, L484_003978, L484_001297, L484_024316, L484_026723, L484_004457, L484_016453, L484_008977, L484_015996, L484_015796, L484_027751, L484_025985, L484_022868, L484_013888, L484_010313, L484_003413, L484_000171, L484_014136, L484_003375, L484_010440,
L484_016614, L484_007208, L484_016360, L484_013276, L484_026699, L484_021451, Mitochondrial, L484_016098, L484_011311, L484_013287, L484_025425, L484_003961, L484_027168, L484_027034, L484_014942, L484_026026, L484_014207, L484_005756, L484_015005, L484_002761, L484_004459, L484_014486, L484_024887, L484_028027, L484_010821,
L484_024611, L484_019977, L484_008038, L484_025175, L484_006341, L484_022311, L484_010618, L484_021622, L484_000738, L484_004409, L484_027301, L484_007694, L484_022972, L484_006949, L484_021966, L484_023929, L484_019697, L484_007156, L484_019956, L484_008143, L484_023923, L484_019196, L484_014896, L484_003750, L484_023596,
L484_005692, L484_017275, L484_015817, L484_027077, L484_026161, L484_010518, L484_000706, L484_006317, L484_010707, L484_026850, L484_008259, L484_025750, L484_008865, L484_026382, L484_014429, L484_013508, L484_012329, L484_012618, L484_020673, L484_013156, L484_000405, L484_000943, L484_003415, L484_027618, L484_007566,
L484_011506, L484_018937, L484_021809, L484_025411, L484_023125, L484_016034, L484_013493, L484_000059, L484_008408, L484_025529, L484_017335, L484_009341, L484_024271, L484_003868, L484_015673, L484_008213, L484_012601, L484_001071, L484_014583, L484_021338, L484_007203, L484_016953, L484_027974, L484_014387, L484_022697,
L484_022144, L484_027463, L484_002507, L484_011513, L484_021947, L484_001156, L484_023090, L484_000146, L484_006404, L484_003779, L484_015702, L484_007374, L484_025207, L484_020470, L484_019394, L484_025640, L484_011159, L484_010796, L484_025880, L484_001479, L484_018653, L484_003016, L484_002553, L484_003540, L484_012959,
L484_013210, L484_002500, L484_005804, L484_000552, L484_006930, L484_013785, L484_021022, L484_027101, L484_024143, L484_023578, L484_008249, L484_006850, L484_000259, L484_014708, L484_022834, L484_009338, L484_018447, L484_004644, L484_024131, L484_011266, L484_014269, L484_007157, L484_004974, L484_013543, L484_001569,
L484_015309, L484_014140, L484_004931, L484_007873, L484_001752, L484_016306, L484_010756, L484_008256, L484_016193, L484_023898, L484_003314, L484_004215, L484_024983, L484_025287, L484_015225, L484_019885, L484_011859, L484_026054, L484_003194, L484_025846, L484_007808, L484_002184, L484_019304, L484_014150, L484_020909,
L484_005443, L484_024678, L484_016334, L484_010747, L484_009264, L484_004234, L484_023772, L484_017961, L484_022619, L484_027176, L484_005445, L484_006866, L484_000433, L484_025144, L484_005146, L484_016577, L484_026941, L484_026064, L484_014292, L484_010891, L484_011510, L484_008530, L484_010482, L484_018962, L484_000301,
L484_001995, L484_009700, L484_026206, L484_011527, L484_026887, L484_020168, L484_007090, L484_021393, L484_016419, L484_022185, L484_000228, L484_018873, L484_012788, L484_007705, L484_009006, L484_024807, L484_000250, L484_024225, L484_016070, L484_007445, L484_005870, L484_012861, L484_020410, L484_017182, L484_024629,
L484_021669, L484_007795, L484_015076, L484_002241, L484_020729, L484_024155, L484_006994, L484_010072, L484_017351, L484_004610, L484_009738, L484_004608, L484_026933, L484_004002, L484_000362, L484_021641, L484_000987, L484_013393, L484_022439, L484_008551, L484_005603, L484_003931, L484_003625, L484_027759, L484_024914,
L484_015813, L484_022984, L484_005181, L484_015868, L484_013924, L484_016381, L484_004125, L484_001389, L484_027019, L484_018314, L484_000199, L484_006278, L484_023106, L484_023436, L484_004527, L484_019844, L484_008753, L484_015611, L484_001460, L484_016425, L484_016854, L484_027520, L484_016872, L484_020658, L484_002667,
L484_018925, L484_007377, L484_010096, L484_015079, L484_020738, L484_021068, L484_013934, L484_013976, L484_023226, L484_015559, L484_003744, L484_020999, L484_018863, L484_001808, L484_008817, L484_021111, L484_012029, L484_008348, L484_001545, L484_009812, L484_025334, L484_008848, L484_000598, L484_001593, L484_026765,
L484_003480, L484_018902, L484_023986, L484_020661, L484_013232, L484_011172, L484_000542, L484_026126, L484_017101, L484_022022, L484_026939, L484_008291, L484_002824, L484_006244, L484_021052, L484_004036, L484_008806, L484_000231, L484_022523, L484_008264, L484_015698, L484_008739, L484_002904, L484_017756, L484_008459,
L484_014081, L484_023213, L484_027778, L484_002601, L484_012838, L484_025685, L484_005211, L484_013431, L484_027875, L484_002649, L484_015141, L484_021357, L484_026200, L484_005651, L484_024604, L484_021535, L484_027213, L484_016728, L484_003943, L484_010804, L484_012005, L484_026214, L484_016837, L484_014806, L484_011748,
L484_020897, L484_011769, L484_020733, L484_015267, L484_003853, L484_002897, L484_008351, L484_011396, L484_013772, L484_008631, L484_000233, L484_023791, L484_021224, L484_021399, L484_022763, L484_027479, L484_006356, L484_015061, L484_017923, L484_000134, L484_014816, L484_019972, L484_000783, L484_012605, L484_026710,
L484_022228, L484_024709, L484_015004, L484_022029, L484_001742, L484_011040, L484_017928, L484_021434, L484_008933, L484_006645, L484_010462, L484_011641, L484_002312, L484_015658, L484_022469, L484_007494, L484_002783, L484_005051, L484_003083, L484_019455, L484_016293, L484_000058, L484_016216, L484_007265, L484_009114,
L484_021243, L484_001013, L484_022561, L484_026049, L484_017789, L484_024993, L484_003834, L484_015541, L484_019574, L484_021579, L484_013874, L484_003081, L484_011270, L484_016477, L484_018559, L484_010835, L484_005672, L484_013980, L484_011877, L484_027359, L484_014272, L484_014377, L484_018005, L484_022586, L484_013718,
L484_008482, L484_003031, L484_022379, L484_013619, L484_000858, L484_021348, L484_025454, L484_009250, L484_017645, L484_003167, L484_006629, L484_003087, L484_017081, L484_012324, L484_001456, E3, L484_001328, L484_014100, L484_019802, L484_004755, L484_015243, L484_018904, L484_025889, L484_026397, L484_022750,
L484_022829, L484_009246, L484_024150, L484_008510, L484_007706, L484_027916, L484_004121, L484_012851, L484_005410, L484_022971, L484_024359, L484_018694, L484_027477, L484_004488, L484_021472, L484_027202, L484_000844, L484_001685, L484_023597, L484_000140, L484_003446, L484_027812, L484_003126, L484_022401, L484_020189,
L484_012419, L484_027780, L484_024009, L484_020832, L484_014613, L484_027947, L484_018396, L484_020066, L484_013994, L484_007924, L484_003014, L484_016861, L484_003307, L484_001452, L484_002978, L484_002987, L484_016151, L484_022453, L484_001076, L484_020425, L484_026320, L484_022454, L484_014250, L484_016017, L484_013894,
L484_020630, L484_009622, L484_004975, L484_024910, L484_026905, L484_017860, L484_023760, L484_025546, L484_017480, L484_004085, L484_017762, L484_009731, L484_015662, L484_023394, L484_020850, L484_014339, L484_003270, L484_027849, L484_014119, L484_003675, L484_000328, L484_001380, L484_017102, L484_006010, L484_025159,
L484_013938, L484_002531, L484_019608, L484_015290, L484_003634, L484_003843, L484_002569, L484_019992, L484_028026, L484_005832, L484_024328, L484_022709, L484_024721, L484_016578, L484_025638, L484_022828, L484_018907, L484_012382, L484_027013, L484_000521, L484_010533, L484_011256, L484_015925, L484_026763, L484_008069,
L484_003085, L484_023988, L484_017089, L484_023416, L484_014589, L484_014656, L484_010344, L484_010789, L484_023103, L484_011317, L484_021292, L484_003297, L484_021699, L484_002593, L484_016338, L484_024171, L484_019764, L484_012529, L484_026136, L484_010974, L484_023593, L484_022362, L484_001006, L484_001506, L484_002376,
L484_011806, L484_017405, L484_022393, L484_002058, L484_023784, L484_025938, L484_017080, L484_026399, L484_003127, L484_005133, L484_003130, L484_013635, L484_008393, L484_011185, L484_023499, L484_020781, L484_004295, L484_018486, L484_016454, L484_023255, L484_025030, L484_000409, L484_005380, L484_009465, L484_027223,
L484_020726, L484_006193, L484_019091, L484_020659, L484_002935, L484_020886, L484_002900, L484_007687, L484_002405, L484_007193, L484_003149, L484_025597, L484_023120, L484_002977, L484_014517, L484_024804, L484_021141, L484_012780, L484_016162, L484_003935, L484_002652, L484_014414, L484_014135, L484_027346, L484_025852,
L484_000418, L484_025865, L484_011368, L484_020108, L484_011470, L484_011230, L484_005217, L484_001680, L484_024893, L484_011564, L484_022455, L484_010551, L484_025684, L484_027164, L484_011945, L484_026687, L484_025040, L484_022406, L484_027465, L484_005898, L484_017840, L484_012502, L484_009162, L484_004289, L484_016466,
L484_004489, L484_007121, L484_021280, L484_022747, L484_017995, L484_020050, L484_001646, L484_013349, L484_020170, L484_015147, L484_025544, L484_012169, L484_015179, L484_026325, L484_027070, L484_000311, L484_026324, L484_023377, L484_009065, L484_004185, L484_020179, L484_013240, L484_026737, L484_010913, L484_022668,
L484_019543, L484_005105, L484_008463, L484_024484, L484_021590, L484_027952, L484_025853, L484_023932, L484_005644, L484_026298, L484_010285, L484_020532, L484_024610, L484_023915, L484_006563, L484_007846, L484_008222, L484_005191, L484_012702, L484_000754, L484_001330, L484_017605, L484_010349, L484_004927, L484_003355,
L484_007029, L484_007962, L484_026811, L484_004921, L484_017815, L484_012933, L484_024673, L484_012250, L484_027534, L484_019363, L484_022746, L484_012274, L484_000749, L484_002187, L484_000523, L484_005185, L484_026010, L484_026334, L484_017763, L484_000485, L484_000681, L484_016973, L484_017567, L484_013668, L484_025448,
L484_008719, L484_004719, L484_001498, L484_016078, L484_020767, L484_027224, L484_026099, L484_022809, L484_013312, L484_004119, L484_005755, L484_006796, L484_026274, L484_024037, L484_017517, L484_008422, L484_007439, L484_016907, L484_027275, L484_010673, L484_012987, L484_016437, L484_019253, L484_005208, L484_019305,
L484_007239, L484_000550, L484_014477, L484_008896, L484_025668, L484_028072, L484_003885, L484_022689, L484_000546, L484_008903, L484_014058, L484_005016, L484_013584, L484_003216, L484_027147, L484_015690, L484_000377, L484_008355, L484_003753, L484_022683, L484_005271, L484_011265, L484_027009, L484_007206, L484_015725,
L484_022282, L484_027718, L484_008240, L484_027393, L484_020649, L484_009725, L484_007407, L484_017002, L484_007933, L484_000572, L484_023359, L484_002047, L484_018535, L484_015498, L484_026085, L484_004218, L484_002705, L484_000560, L484_011418, L484_001587, L484_002310, L484_021730, L484_000073, L484_024422, L484_006749,
L484_001218, L484_004272, L484_002373, L484_003835, L484_009193, L484_010654, L484_013467, L484_026892, L484_014066, L484_003626, L484_007894, L484_021801, L484_023392, L484_006195, L484_017021, L484_006559, L484_021288, L484_002804, L484_015424, L484_026354, L484_012333, L484_019033, L484_000397, L484_027777, L484_007576,
L484_026105, L484_001859, L484_007501, L484_005935, L484_021173, L484_016638, L484_024838, L484_014627, L484_006582, L484_006679, L484_009621, L484_027125, L484_016476, L484_017518, L484_012627, L484_001841, L484_015737, L484_007812, L484_006861, L484_023201, L484_011302, L484_005020, L484_012845, L484_024563, L484_015785,
L484_020700, L484_000067, L484_004091, L484_005906, L484_016843, L484_014169, L484_018092, L484_011714, L484_015425, L484_007054, L484_005593, L484_025555, L484_017030, L484_016836, L484_007787, L484_009013, L484_005682, L484_014971, L484_026879, L484_025007, L484_019407, L484_015681, L484_008803, L484_007221, L484_006888
